Organism: Spirodela polyrhiza
Source: MapMan bin assignment (MapMan store resource 545)

Genes assigned to this bin (2):
- spipo15g0004900
- spipo7g0017600

MapMan bin: RNA processing > organelle machinery > pre-RNA splicing > mitochondrial RNA splicing > splicing factor (mCSF)
Identifier: 16.6.1.2.9
Parent bin: RNA processing > organelle machinery > pre-RNA splicing > mitochondrial RNA splicing
